# Troponin, fast skeletal muscle

Organism: Drosophila melanogaster

## Subunits
Calmodulin, isoform C (Cam, UniProt A0A0B4LF57)
Troponin I (wupA, UniProt Q9VWY4). Troponin I is the ATPase inhibitory subunit of troponin in the thin filament regulatory complex. Involved in the development and maintenance of muscle and nervous system. May also be involved in the cytoskeletal apparatus.
Troponin T, skeletal muscle (up, UniProt Q9VYB5). Troponin T is the tropomyosin-binding subunit of troponin, the thin filament regulatory complex which confers calcium-sensitivity to striated muscle actomyosin ATPase activity.